Organism: Albidovulum denitrificans. Proteins placed by automatic annotation (unreviewed entries).

Member: 4-hydroxybenzoate polyprenyltransferase (EC 2.5.1.39). Genes: ubiA (LX70_03860, A0A2S8RYM0)
  all-trans-octaprenyl diphosphate + 4-hydroxybenzoate = 4-hydroxy-3-(all-trans-octaprenyl)benzoate + diphosphate [RHEA:27782]
Member: 2-methoxy-6-polyprenyl-1,4-benzoquinol methylase (EC 2.1.1.201); demethylmenaquinone methyltransferase (EC 2.1.1.163). Genes: ubiE (LX70_01988, A0A2S8S8N7)
  a 2-methoxy-6-(all-trans-polyprenyl)benzene-1,4-diol + S-adenosyl-L-methionine = a 5-methoxy-2-methyl-3-(all-trans-polyprenyl)benzene-1,4-diol + S-adenosyl-L-homocysteine + H(+) [RHEA:28286]
  a 2-demethylmenaquinol + S-adenosyl-L-methionine = a menaquinol + S-adenosyl-L-homocysteine + H(+) [RHEA:42640]
Member: 3-demethylubiquinol 3-O-methyltransferase (EC 2.1.1.64); 2-polyprenyl-6-hydroxyphenol methylase (EC 2.1.1.222). Genes: ubiG (LX70_01999, A0A2S8S8K9)
  a 3-demethylubiquinol + S-adenosyl-L-methionine = a ubiquinol + S-adenosyl-L-homocysteine + H(+) [RHEA:44380]
  a 3-(all-trans-polyprenyl)benzene-1,2-diol + S-adenosyl-L-methionine = a 2-methoxy-6-(all-trans-polyprenyl)phenol + S-adenosyl-L-homocysteine + H(+) [RHEA:31411]
Other members. Genes: LX70_03658 (A0A2S8S2V9), ubiV (LX70_02750, A0A2S8S500), ubiU (LX70_02749, A0A2S8S509), LX70_01987 (A0A2S8S8U7), LX70_00783 (A0A2S8SDT8)

Pathway: ubiquinone biosynthesis (cofactor biosynthesis) in Albidovulum denitrificans.
